KN540207.1_FG001 targets
Oryza longistaminata, PlantRegMap

Method: promoter scan with the factor's binding motif, no further support

Genes with the motif in their promoter (976):
AMDW01009619.1_FG001, AMDW01018663.1_FG001, AMDW01022710.1_FG001, AMDW01024188.1_FG001, AMDW01025496.1_FG001, AMDW01028564.1_FG001, AMDW01029612.1_FG001, AMDW01029772.1_FG001, AMDW01032358.1_FG001, AMDW01032704.1_FG001, AMDW01033385.1_FG001, AMDW01034270.1_FG001, AMDW01035576.1_FG001, AMDW01035657.1_FG001, AMDW01036591.1_FG001, AMDW01037224.1_FG001, AMDW01038236.1_FG001, AMDW01038441.1_FG001, AMDW01038738.1_FG001, AMDW01039311.1_FG001, AMDW01039356.1_FG001, AMDW01039452.1_FG001, AMDW01039532.1_FG001, AMDW01039634.1_FG001, AMDW01039679.1_FG001,
AMDW01039795.1_FG001, AMDW01039829.1_FG001, AMDW01039997.1_FG001, AMDW01040359.1_FG001, AMDW01040417.1_FG001, AMDW01040422.1_FG001, AMDW01040437.1_FG001, AMDW01040454.1_FG001, AMDW01040696.1_FG001, AMDW01040827.1_FG001, AMDW01040875.1_FG001, AMDW01040899.1_FG001, AMDW01051178.1_FG001, AMDW01051390.1_FG001, AMDW01057493.1_FG001, AMDW01061346.1_FG001, AMDW01062766.1_FG001, AMDW01067203.1_FG001, AMDW01068119.1_FG001, AMDW01071653.1_FG001, AMDW01076784.1_FG001, AMDW01082697.1_FG001, AMDW01130375.1_FG001, AMDW01141450.1_FG001, KN538681.1_FG100,
KN538681.1_FG103, KN538681.1_FG211, KN538681.1_FG300, KN538682.1_FG003, KN538682.1_FG275, KN538683.1_FG012, KN538683.1_FG028, KN538683.1_FG039, KN538683.1_FG142, KN538684.1_FG159, KN538685.1_FG009, KN538685.1_FG040, KN538686.1_FG049, KN538686.1_FG085, KN538687.1_FG006, KN538687.1_FG067, KN538688.1_FG038, KN538688.1_FG040, KN538688.1_FG064, KN538688.1_FG178, KN538689.1_FG052, KN538689.1_FG078, KN538689.1_FG086, KN538690.1_FG005, KN538690.1_FG030,
KN538691.1_FG008, KN538691.1_FG019, KN538691.1_FG059, KN538692.1_FG004, KN538693.1_FG010, KN538693.1_FG057, KN538694.1_FG063, KN538695.1_FG057, KN538697.1_FG001, KN538697.1_FG046, KN538697.1_FG077, KN538698.1_FG080, KN538698.1_FG083, KN538699.1_FG014, KN538699.1_FG085, KN538699.1_FG087, KN538699.1_FG089, KN538700.1_FG011, KN538700.1_FG013, KN538700.1_FG040, KN538700.1_FG044, KN538700.1_FG045, KN538701.1_FG038, KN538702.1_FG068, KN538702.1_FG124,
KN538703.1_FG003, KN538703.1_FG004, KN538703.1_FG011, KN538704.1_FG015, KN538704.1_FG036, KN538705.1_FG004, KN538705.1_FG061, KN538706.1_FG002, KN538706.1_FG033, KN538709.1_FG011, KN538709.1_FG100, KN538710.1_FG008, KN538710.1_FG010, KN538711.1_FG100, KN538712.1_FG057, KN538712.1_FG101, KN538714.1_FG008, KN538714.1_FG009, KN538714.1_FG037, KN538714.1_FG075, KN538715.1_FG022, KN538715.1_FG069, KN538717.1_FG089, KN538718.1_FG008, KN538721.1_FG002,
KN538722.1_FG044, KN538723.1_FG001, KN538726.1_FG044, KN538728.1_FG032, KN538728.1_FG035, KN538730.1_FG026, KN538733.1_FG015, KN538733.1_FG017, KN538733.1_FG059, KN538734.1_FG011, KN538734.1_FG035, KN538734.1_FG036, KN538736.1_FG015, KN538736.1_FG058, KN538737.1_FG001, KN538737.1_FG050, KN538738.1_FG002, KN538738.1_FG003, KN538739.1_FG057, KN538740.1_FG065, KN538741.1_FG045, KN538742.1_FG055, KN538742.1_FG063, KN538743.1_FG044, KN538743.1_FG053,
KN538746.1_FG011, KN538748.1_FG012, KN538748.1_FG037, KN538751.1_FG006, KN538751.1_FG043, KN538751.1_FG061, KN538752.1_FG004, KN538753.1_FG004, KN538754.1_FG026, KN538757.1_FG052, KN538761.1_FG007, KN538761.1_FG033, KN538761.1_FG039, KN538763.1_FG036, KN538763.1_FG044, KN538768.1_FG048, KN538768.1_FG055, KN538768.1_FG059, KN538769.1_FG009, KN538770.1_FG005, KN538770.1_FG043, KN538771.1_FG014, KN538775.1_FG033, KN538776.1_FG001, KN538777.1_FG013,
KN538777.1_FG022, KN538777.1_FG050, KN538777.1_FG061, KN538780.1_FG018, KN538781.1_FG003, KN538781.1_FG051, KN538785.1_FG003, KN538788.1_FG023, KN538792.1_FG002, KN538793.1_FG008, KN538793.1_FG015, KN538795.1_FG011, KN538797.1_FG002, KN538797.1_FG042, KN538799.1_FG008, KN538802.1_FG023, KN538803.1_FG009, KN538804.1_FG035, KN538805.1_FG016, KN538806.1_FG003, KN538806.1_FG020, KN538808.1_FG033, KN538808.1_FG039, KN538812.1_FG013, KN538812.1_FG048,
KN538813.1_FG055, KN538814.1_FG014, KN538815.1_FG001, KN538815.1_FG016, KN538816.1_FG011, KN538817.1_FG005, KN538817.1_FG041, KN538819.1_FG008, KN538819.1_FG041, KN538819.1_FG052, KN538820.1_FG010, KN538822.1_FG010, KN538822.1_FG011, KN538823.1_FG033, KN538825.1_FG001, KN538825.1_FG004, KN538826.1_FG053, KN538827.1_FG020, KN538828.1_FG002, KN538828.1_FG004, KN538828.1_FG023, KN538829.1_FG011, KN538833.1_FG021, KN538834.1_FG011, KN538835.1_FG037,
KN538836.1_FG002, KN538836.1_FG004, KN538837.1_FG009, KN538838.1_FG012, KN538838.1_FG013, KN538841.1_FG003, KN538841.1_FG014, KN538844.1_FG001, KN538845.1_FG008, KN538845.1_FG016, KN538847.1_FG012, KN538849.1_FG002, KN538850.1_FG036, KN538852.1_FG042, KN538854.1_FG003, KN538855.1_FG013, KN538856.1_FG010, KN538858.1_FG024, KN538859.1_FG018, KN538862.1_FG002, KN538863.1_FG001, KN538864.1_FG001, KN538864.1_FG038, KN538865.1_FG001, KN538865.1_FG019,
KN538866.1_FG035, KN538868.1_FG045, KN538869.1_FG002, KN538869.1_FG005, KN538872.1_FG004, KN538872.1_FG009, KN538874.1_FG017, KN538875.1_FG002, KN538882.1_FG020, KN538885.1_FG054, KN538891.1_FG002, KN538894.1_FG060, KN538896.1_FG005, KN538896.1_FG016, KN538898.1_FG022, KN538899.1_FG003, KN538899.1_FG011, KN538899.1_FG014, KN538901.1_FG018, KN538901.1_FG030, KN538904.1_FG004, KN538904.1_FG012, KN538906.1_FG009, KN538912.1_FG009, KN538913.1_FG012,
KN538914.1_FG015, KN538915.1_FG001, KN538915.1_FG006, KN538915.1_FG023, KN538917.1_FG009, KN538919.1_FG002, KN538919.1_FG022, KN538922.1_FG009, KN538923.1_FG002, KN538924.1_FG003, KN538924.1_FG016, KN538924.1_FG021, KN538925.1_FG003, KN538925.1_FG011, KN538928.1_FG002, KN538930.1_FG007, KN538933.1_FG015, KN538937.1_FG012, KN538939.1_FG003, KN538942.1_FG014, KN538944.1_FG019, KN538947.1_FG014, KN538947.1_FG016, KN538951.1_FG006, KN538952.1_FG003,
KN538953.1_FG013, KN538957.1_FG004, KN538958.1_FG010, KN538958.1_FG015, KN538959.1_FG004, KN538961.1_FG007, KN538962.1_FG002, KN538966.1_FG003, KN538967.1_FG022, KN538968.1_FG007, KN538969.1_FG016, KN538970.1_FG008, KN538970.1_FG012, KN538973.1_FG011, KN538974.1_FG022, KN538975.1_FG007, KN538982.1_FG002, KN538982.1_FG004, KN538984.1_FG007, KN538986.1_FG002, KN538986.1_FG014, KN538989.1_FG009, KN538994.1_FG009, KN538996.1_FG007, KN538997.1_FG009,
KN539002.1_FG001, KN539003.1_FG016, KN539005.1_FG006, KN539005.1_FG015, KN539008.1_FG006, KN539009.1_FG007, KN539012.1_FG006, KN539013.1_FG010, KN539013.1_FG011, KN539015.1_FG005, KN539015.1_FG017, KN539018.1_FG002, KN539018.1_FG015, KN539021.1_FG016, KN539027.1_FG008, KN539033.1_FG010, KN539033.1_FG016, KN539036.1_FG001, KN539037.1_FG008, KN539038.1_FG012, KN539039.1_FG002, KN539040.1_FG005, KN539040.1_FG009, KN539043.1_FG003, KN539043.1_FG007,
KN539045.1_FG005, KN539046.1_FG015, KN539047.1_FG010, KN539054.1_FG003, KN539054.1_FG006, KN539055.1_FG001, KN539057.1_FG009, KN539058.1_FG010, KN539060.1_FG003, KN539060.1_FG010, KN539061.1_FG017, KN539061.1_FG022, KN539065.1_FG010, KN539068.1_FG003, KN539068.1_FG015, KN539070.1_FG009, KN539074.1_FG009, KN539075.1_FG003, KN539075.1_FG010, KN539082.1_FG011, KN539083.1_FG010, KN539085.1_FG009, KN539085.1_FG011, KN539086.1_FG001, KN539087.1_FG001,
KN539088.1_FG011, KN539089.1_FG002, KN539091.1_FG007, KN539094.1_FG006, KN539096.1_FG004, KN539096.1_FG009, KN539097.1_FG023, KN539098.1_FG013, KN539100.1_FG004, KN539104.1_FG009, KN539105.1_FG013, KN539106.1_FG002, KN539111.1_FG004, KN539114.1_FG005, KN539114.1_FG019, KN539114.1_FG022, KN539116.1_FG001, KN539117.1_FG010, KN539119.1_FG012, KN539121.1_FG005, KN539122.1_FG001, KN539122.1_FG007, KN539122.1_FG008, KN539123.1_FG006, KN539124.1_FG006,
KN539125.1_FG004, KN539133.1_FG003, KN539135.1_FG001, KN539135.1_FG002, KN539135.1_FG005, KN539136.1_FG001, KN539137.1_FG008, KN539141.1_FG009, KN539142.1_FG011, KN539145.1_FG008, KN539150.1_FG006, KN539153.1_FG002, KN539158.1_FG010, KN539159.1_FG012, KN539161.1_FG003, KN539161.1_FG008, KN539162.1_FG007, KN539165.1_FG003, KN539173.1_FG008, KN539174.1_FG005, KN539175.1_FG008, KN539178.1_FG004, KN539179.1_FG001, KN539179.1_FG010, KN539182.1_FG001,
KN539185.1_FG001, KN539187.1_FG001, KN539191.1_FG004, KN539193.1_FG003, KN539193.1_FG005, KN539194.1_FG015, KN539195.1_FG010, KN539195.1_FG011, KN539195.1_FG013, KN539195.1_FG019, KN539198.1_FG004, KN539198.1_FG005, KN539201.1_FG013, KN539203.1_FG006, KN539203.1_FG008, KN539205.1_FG018, KN539205.1_FG020, KN539206.1_FG002, KN539208.1_FG001, KN539208.1_FG004, KN539210.1_FG003, KN539210.1_FG005, KN539222.1_FG011, KN539226.1_FG002, KN539227.1_FG006,
KN539227.1_FG018, KN539228.1_FG008, KN539232.1_FG002, KN539232.1_FG007, KN539239.1_FG010, KN539242.1_FG003, KN539246.1_FG005, KN539247.1_FG003, KN539251.1_FG009, KN539253.1_FG008, KN539254.1_FG005, KN539260.1_FG011, KN539260.1_FG012, KN539264.1_FG008, KN539266.1_FG005, KN539266.1_FG008, KN539267.1_FG002, KN539270.1_FG003, KN539272.1_FG003, KN539278.1_FG006, KN539283.1_FG001, KN539285.1_FG006, KN539286.1_FG009, KN539288.1_FG004, KN539289.1_FG006,
KN539289.1_FG009, KN539290.1_FG001, KN539290.1_FG008, KN539292.1_FG007, KN539295.1_FG013, KN539296.1_FG007, KN539307.1_FG005, KN539308.1_FG011, KN539311.1_FG012, KN539314.1_FG003, KN539322.1_FG003, KN539326.1_FG007, KN539331.1_FG003, KN539334.1_FG003, KN539335.1_FG005, KN539336.1_FG011, KN539341.1_FG014, KN539344.1_FG011, KN539345.1_FG006, KN539350.1_FG006, KN539355.1_FG010, KN539356.1_FG001, KN539356.1_FG005, KN539359.1_FG015, KN539362.1_FG005,
KN539362.1_FG011, KN539363.1_FG001, KN539365.1_FG004, KN539371.1_FG001, KN539371.1_FG003, KN539375.1_FG004, KN539376.1_FG001, KN539382.1_FG004, KN539384.1_FG010, KN539386.1_FG003, KN539387.1_FG012, KN539392.1_FG009, KN539395.1_FG005, KN539396.1_FG004, KN539397.1_FG003, KN539399.1_FG009, KN539399.1_FG011, KN539400.1_FG007, KN539400.1_FG015, KN539407.1_FG004, KN539407.1_FG011, KN539408.1_FG005, KN539411.1_FG007, KN539415.1_FG002, KN539415.1_FG011,
KN539417.1_FG006, KN539426.1_FG005, KN539426.1_FG006, KN539427.1_FG010, KN539431.1_FG003, KN539436.1_FG009, KN539443.1_FG001, KN539446.1_FG003, KN539446.1_FG006, KN539448.1_FG005, KN539449.1_FG004, KN539453.1_FG010, KN539455.1_FG007, KN539458.1_FG005, KN539463.1_FG003, KN539465.1_FG005, KN539465.1_FG007, KN539465.1_FG015, KN539469.1_FG003, KN539471.1_FG004, KN539478.1_FG011, KN539480.1_FG010, KN539483.1_FG002, KN539487.1_FG007, KN539491.1_FG001,
KN539491.1_FG011, KN539495.1_FG006, KN539496.1_FG010, KN539498.1_FG012, KN539508.1_FG013, KN539509.1_FG003, KN539511.1_FG008, KN539513.1_FG001, KN539519.1_FG001, KN539526.1_FG006, KN539532.1_FG006, KN539534.1_FG010, KN539538.1_FG006, KN539541.1_FG009, KN539544.1_FG002, KN539548.1_FG006, KN539549.1_FG001, KN539549.1_FG008, KN539551.1_FG001, KN539555.1_FG002, KN539565.1_FG009, KN539569.1_FG001, KN539574.1_FG002, KN539575.1_FG014, KN539584.1_FG002,
KN539586.1_FG010, KN539587.1_FG003, KN539588.1_FG009, KN539589.1_FG004, KN539594.1_FG011, KN539598.1_FG009, KN539607.1_FG001, KN539611.1_FG005, KN539612.1_FG003, KN539617.1_FG001, KN539619.1_FG001, KN539622.1_FG004, KN539632.1_FG007, KN539634.1_FG006, KN539634.1_FG008, KN539638.1_FG004, KN539641.1_FG003, KN539641.1_FG010, KN539643.1_FG003, KN539644.1_FG005, KN539645.1_FG006, KN539650.1_FG007, KN539652.1_FG001, KN539652.1_FG002, KN539660.1_FG004,
KN539661.1_FG002, KN539662.1_FG004, KN539665.1_FG004, KN539669.1_FG001, KN539684.1_FG009, KN539694.1_FG001, KN539696.1_FG005, KN539698.1_FG005, KN539706.1_FG007, KN539706.1_FG013, KN539708.1_FG007, KN539715.1_FG006, KN539719.1_FG007, KN539721.1_FG004, KN539728.1_FG011, KN539735.1_FG004, KN539737.1_FG002, KN539737.1_FG010, KN539737.1_FG011, KN539740.1_FG003, KN539765.1_FG003, KN539772.1_FG007, KN539776.1_FG005, KN539780.1_FG001, KN539783.1_FG004,
KN539804.1_FG002, KN539813.1_FG006, KN539815.1_FG003, KN539817.1_FG001, KN539822.1_FG010, KN539825.1_FG002, KN539825.1_FG004, KN539826.1_FG001, KN539829.1_FG001, KN539829.1_FG002, KN539837.1_FG004, KN539840.1_FG004, KN539846.1_FG006, KN539848.1_FG006, KN539856.1_FG001, KN539859.1_FG001, KN539859.1_FG005, KN539863.1_FG010, KN539864.1_FG003, KN539867.1_FG006, KN539880.1_FG005, KN539884.1_FG005, KN539885.1_FG008, KN539885.1_FG011, KN539892.1_FG003,
KN539895.1_FG008, KN539919.1_FG005, KN539921.1_FG002, KN539921.1_FG003, KN539925.1_FG003, KN539925.1_FG009, KN539928.1_FG007, KN539936.1_FG003, KN539948.1_FG009, KN539949.1_FG002, KN539950.1_FG001, KN539950.1_FG004, KN539951.1_FG003, KN539957.1_FG007, KN539957.1_FG009, KN539958.1_FG009, KN539968.1_FG008, KN539969.1_FG006, KN539972.1_FG001, KN539982.1_FG002, KN539984.1_FG008, KN539986.1_FG005, KN539987.1_FG008, KN539991.1_FG001, KN539991.1_FG010,
KN539998.1_FG003, KN540006.1_FG006, KN540015.1_FG003, KN540016.1_FG008, KN540018.1_FG002, KN540025.1_FG005, KN540032.1_FG006, KN540033.1_FG005, KN540034.1_FG003, KN540043.1_FG003, KN540058.1_FG004, KN540059.1_FG002, KN540062.1_FG001, KN540069.1_FG007, KN540078.1_FG006, KN540081.1_FG002, KN540103.1_FG002, KN540106.1_FG003, KN540118.1_FG001, KN540123.1_FG007, KN540129.1_FG001, KN540136.1_FG001, KN540144.1_FG001, KN540146.1_FG011, KN540151.1_FG003,
KN540165.1_FG004, KN540168.1_FG002, KN540179.1_FG004, KN540181.1_FG004, KN540183.1_FG002, KN540183.1_FG007, KN540184.1_FG008, KN540185.1_FG001, KN540200.1_FG004, KN540207.1_FG004, KN540208.1_FG005, KN540220.1_FG001, KN540220.1_FG003, KN540222.1_FG002, KN540225.1_FG001, KN540225.1_FG005, KN540232.1_FG002, KN540240.1_FG001, KN540242.1_FG005, KN540269.1_FG003, KN540270.1_FG004, KN540274.1_FG002, KN540279.1_FG005, KN540283.1_FG007, KN540288.1_FG005,
KN540291.1_FG001, KN540291.1_FG005, KN540302.1_FG001, KN540305.1_FG004, KN540305.1_FG005, KN540306.1_FG003, KN540311.1_FG006, KN540324.1_FG002, KN540344.1_FG002, KN540345.1_FG007, KN540354.1_FG001, KN540363.1_FG001, KN540366.1_FG006, KN540368.1_FG002, KN540368.1_FG003, KN540372.1_FG003, KN540387.1_FG005, KN540394.1_FG002, KN540395.1_FG001, KN540398.1_FG001, KN540399.1_FG001, KN540408.1_FG006, KN540411.1_FG002, KN540413.1_FG003, KN540425.1_FG002,
KN540441.1_FG003, KN540447.1_FG002, KN540450.1_FG006, KN540453.1_FG001, KN540455.1_FG003, KN540475.1_FG004, KN540488.1_FG002, KN540496.1_FG001, KN540502.1_FG002, KN540513.1_FG003, KN540514.1_FG002, KN540515.1_FG005, KN540516.1_FG007, KN540528.1_FG003, KN540540.1_FG001, KN540542.1_FG003, KN540544.1_FG003, KN540548.1_FG002, KN540551.1_FG005, KN540553.1_FG001, KN540566.1_FG002, KN540567.1_FG003, KN540586.1_FG002, KN540587.1_FG002, KN540597.1_FG008,
KN540603.1_FG001, KN540617.1_FG001, KN540620.1_FG003, KN540621.1_FG004, KN540622.1_FG003, KN540629.1_FG002, KN540640.1_FG002, KN540651.1_FG003, KN540655.1_FG001, KN540663.1_FG001, KN540682.1_FG004, KN540697.1_FG006, KN540727.1_FG001, KN540735.1_FG002, KN540736.1_FG002, KN540741.1_FG006, KN540754.1_FG001, KN540759.1_FG005, KN540764.1_FG003, KN540773.1_FG002, KN540781.1_FG003, KN540797.1_FG002, KN540798.1_FG001, KN540800.1_FG003, KN540800.1_FG005,
KN540811.1_FG004, KN540818.1_FG002, KN540837.1_FG001, KN540843.1_FG002, KN540855.1_FG003, KN540863.1_FG001, KN540867.1_FG003, KN540886.1_FG005, KN540909.1_FG005, KN540911.1_FG003, KN540914.1_FG001, KN540920.1_FG002, KN540963.1_FG005, KN540965.1_FG001, KN540969.1_FG002, KN540980.1_FG005, KN541015.1_FG001, KN541023.1_FG003, KN541029.1_FG003, KN541040.1_FG001, KN541050.1_FG004, KN541071.1_FG003, KN541078.1_FG001, KN541088.1_FG005, KN541091.1_FG003,
KN541105.1_FG001, KN541105.1_FG004, KN541115.1_FG001, KN541138.1_FG002, KN541152.1_FG002, KN541166.1_FG005, KN541167.1_FG001, KN541175.1_FG002, KN541183.1_FG001, KN541203.1_FG001, KN541246.1_FG001, KN541246.1_FG004, KN541258.1_FG003, KN541272.1_FG005, KN541278.1_FG002, KN541282.1_FG003, KN541296.1_FG002, KN541305.1_FG001, KN541320.1_FG002, KN541380.1_FG002, KN541381.1_FG004, KN541383.1_FG001, KN541387.1_FG004, KN541392.1_FG001, KN541410.1_FG004,
KN541424.1_FG003, KN541425.1_FG005, KN541429.1_FG005, KN541431.1_FG001, KN541433.1_FG001, KN541455.1_FG002, KN541474.1_FG001, KN541481.1_FG003, KN541485.1_FG001, KN541503.1_FG003, KN541523.1_FG002, KN541531.1_FG003, KN541553.1_FG003, KN541561.1_FG005, KN541566.1_FG003, KN541575.1_FG001, KN541584.1_FG001, KN541611.1_FG001, KN541623.1_FG001, KN541659.1_FG002, KN541660.1_FG002, KN541662.1_FG003, KN541663.1_FG001, KN541668.1_FG001, KN541685.1_FG002,
KN541731.1_FG004, KN541741.1_FG001, KN541751.1_FG002, KN541755.1_FG001, KN541755.1_FG002, KN541823.1_FG001, KN541834.1_FG003, KN541846.1_FG003, KN541847.1_FG001, KN541863.1_FG003, KN541901.1_FG003, KN541930.1_FG002, KN541934.1_FG002, KN541952.1_FG003, KN541962.1_FG002, KN541962.1_FG003, KN541962.1_FG005, KN541967.1_FG001, KN541971.1_FG001, KN541972.1_FG001, KN541998.1_FG002, KN542009.1_FG003, KN542014.1_FG001, KN542057.1_FG001, KN542060.1_FG003,
KN542063.1_FG001, KN542086.1_FG002, KN542090.1_FG003, KN542140.1_FG001, KN542170.1_FG003, KN542175.1_FG001, KN542177.1_FG002, KN542185.1_FG003, KN542266.1_FG002, KN542295.1_FG001, KN542306.1_FG001, KN542329.1_FG002, KN542401.1_FG002, KN542408.1_FG001, KN542410.1_FG001, KN542412.1_FG003, KN542430.1_FG001, KN542445.1_FG001, KN542465.1_FG001, KN542497.1_FG001, KN542504.1_FG004, KN542508.1_FG001, KN542613.1_FG002, KN542643.1_FG001, KN542705.1_FG002,
KN542705.1_FG003, KN542756.1_FG001, KN542765.1_FG001, KN542799.1_FG001, KN542894.1_FG002, KN542927.1_FG001, KN542973.1_FG002, KN543018.1_FG001, KN543070.1_FG001, KN543079.1_FG002, KN543080.1_FG001, KN543080.1_FG003, KN543161.1_FG001, KN543199.1_FG001, KN543233.1_FG001, KN543311.1_FG001, KN543328.1_FG002, KN543346.1_FG001, KN543362.1_FG001, KN543399.1_FG001, KN543402.1_FG001, KN543432.1_FG001, KN543472.1_FG001, KN543488.1_FG001, KN543550.1_FG002,
KN543622.1_FG001, KN543627.1_FG001, KN543721.1_FG001, KN543836.1_FG001, KN543874.1_FG001, KN543878.1_FG001, KN543986.1_FG001, KN544006.1_FG001, KN544104.1_FG001, KN544152.1_FG001, KN544206.1_FG001, KN544209.1_FG001, KN544306.1_FG001, KN544345.1_FG001, KN544357.1_FG001, KN544369.1_FG001, KN544421.1_FG001, KN544520.1_FG001, KN544531.1_FG001, KN544678.1_FG001, KN544717.1_FG001, KN545136.1_FG001, KN545259.1_FG001, KN545782.1_FG001, KN546133.1_FG001,
KN546416.1_FG001
